# Cell cycle - Otolemur garnettii (small-eared galago)
KEGG pathway oga04110
Organism: Otolemur garnettii (small-eared galago) (Eukaryotes > Animals > Mammals > Primates)
Projected from a reference pathway through KEGG orthologs, so not all of it need apply to this organism.
Class: Cellular Processes > Cell growth and death

Mitotic cell cycle progression is accomplished through a reproducible sequence of events, DNA replication (S phase) and mitosis (M phase) separated temporally by gaps known as G1 and G2 phases. Cyclin-dependent kinases (CDKs) are key regulatory enzymes, each consisting of a catalytic CDK subunit and an activating cyclin subunit. CDKs regulate the cell's progression through the phases of the cell cycle by modulating the activity of key substrates. Downstream targets of CDKs include transcription factor E2F and its regulator Rb. Precise activation and inactivation of CDKs at specific points in the cell cycle are required for orderly cell division. Cyclin-CDK inhibitors (CKIs), such as p16Ink4a, p15Ink4b, p27Kip1, and p21Cip1, are involved in the negative regulation of CDK activities, thus providing a pathway through which the cell cycle is negatively regulated. Eukaryotic cells respond to DNA damage by activating signaling pathways that promote cell cycle arrest and DNA repair. In response to DNA damage, the checkpoint kinase ATM phosphorylates and activates Chk2, which in turn directly phosphorylates and activates p53 tumor suppressor protein. p53 and its transcriptional targets play an important role in both G1 and G2 checkpoints. ATR-Chk1-mediated protein degradation of Cdc25A protein phosphatase is also a mechanism conferring intra-S-phase checkpoint activation.

Interactions and regulation (reference wiring, genes placed by orthology):
* Key: -> activation, -| inhibition, => induced expression, =| repressed expression, --- binding, -+- dissociation, ..> indirect effect, -/- lost interaction, ... state change.
* GSK3B -| CCND1/CCND2/CCND3 (phosphorylation)
* the complex of RBL1 + E2F4/E2F5 + TFDP1/TFDP2 =| MYC
* MYC -| ZBTB17
* ZBTB17 => CDKN2B
* CDKN2B -| the complex of CDK4/CDK6 + CCND1/CCND2/CCND3
* the complex of CDK4/CDK6 + CCND1/CCND2/CCND3 -| RBL1/RBL2; RB1 (phosphorylation)
* RBL1/RBL2 -+- the complex of TFDP1/TFDP2 + E2F4/E2F5
* RB1 -+- the complex of TFDP1/TFDP2 + E2F1/E2F2/E2F3
* the complex of TFDP1/TFDP2 + E2F1/E2F2/E2F3 => CCNE1/CCNE2
* the complex of SMAD4 + SMAD2/SMAD3 => CDKN2B; CDKN1A
* the complex of SMAD4 + SMAD2/SMAD3 =| MYC
* CDKN1A -| the complex of CDK4/CDK6 + CCND1/CCND2/CCND3; the complex of CDK2 + CCNE1/CCNE2; the complex of CDK2 + CCNA1/CCNA2
* the complex of CDK2 + CCNE1/CCNE2 -| CDKN1B/CDKN1C; RB1 (phosphorylation)
* CDKN1B/CDKN1C --- the complex of CDK4/CDK6 + CCND1/CCND2/CCND3
* CDKN1B/CDKN1C -| the complex of CDK2 + CCNA1/CCNA2
* the complex of CDK2 + CCNA1/CCNA2 -| CDC6; RB1; E2F1/E2F2/E2F3; FZR1 (phosphorylation)
* TGFB1/TGFB2/TGFB3 -> SMAD2/SMAD3 (indirect effect)
* the complex of SKP1/CUL1/RBX1 + SKP2 -| CDKN1B/CDKN1C; CDKN1A (ubiquitination)
* 100943080 [CDKN2A] -| 100947328 [MDM2] group (100947328 [MDM2], 100953808 [MDM2], 100961605 [MDM2], 111727809 [MDM2])
* 100947328 [MDM2] group -| RB1; TP53
* TP53 => CDKN1A; GADD45B/GADD45A/GADD45G; SFN
* GADD45B/GADD45A/GADD45G -> PCNA
* GADD45B/GADD45A/GADD45G -| CCNB1 group (CCNB1, CCNB2, CCNB3, 100944047 [CCNB1], 100953192 [CCNB1], 100966515 [CCNB1])
* PCNA -| the complex of CDK4/CDK6 + CCND1/CCND2/CCND3
* SFN -| CCNB1 group
* CREBBP/EP300 -> TP53
* PRKDC -> TP53 (phosphorylation)
* ATM/ATR -> TP53; CHEK1/CHEK2 (phosphorylation)
* CHEK1/CHEK2 -> TP53 (phosphorylation)
* CHEK1/CHEK2 -| CDC25A; CDC25B/CDC25C (phosphorylation)
* CDC25A -> CDK4/CDK6; CDK2; CDK1/100943441 [CDK1] (dephosphorylation)
* CDC25B/CDC25C -> CDK1/100943441 [CDK1] (dephosphorylation)
* TTK -> MAD1L1 (phosphorylation)
* MAD1L1 -> MAD2L1/MAD2L2/100957931 [MAD2]
* 100943080 [CDKN2A] -| the complex of CDK4/CDK6 + CCND1/CCND2/CCND3
* CDKN2C -| the complex of CDK4/CDK6 + CCND1/CCND2/CCND3
* CDKN2D -| the complex of CDK4/CDK6 + CCND1/CCND2/CCND3
* BUB1 --- BUB3
* YWHAQ group (YWHAQ, YWHAZ, YWHAB, YWHAE, YWHAG, YWHAH, 100945575 [YWHAB_Q_Z], 100953470 [YWHAB_Q_Z]) --- CDC25B/CDC25C
* the complex of BUB1B + MAD2L1/MAD2L2/100957931 [MAD2] + BUB3 -| ANAPC1 group (ANAPC1, ANAPC2, CDC27, ANAPC4, ANAPC5, CDC16, ANAPC7, CDC23, ANAPC10, ANAPC11, CDC26, ANAPC13, ANAPC15, ANAPC16, 100964667 [APC16])
* the complex of CDC20 + ANAPC1 group -| PTTG1 (ubiquitination)
* the complex of CDC20 + ANAPC1 group -> the complex of FZR1 + ANAPC1 group (indirect effect)
* PTTG1 -| ESPL1
* ESPL1 -| the complex of SMC3 + STAG2/STAG1 + RAD21/100945097 [SCC1] + SMC1A/SMC1B
* the complex of FZR1 + ANAPC1 group -| PLK1 (ubiquitination)
* PLK1 -> CDC25B/CDC25C (phosphorylation)
* PLK1 -| PKMYT1 (phosphorylation)
* PKMYT1 -| CDK1/100943441 [CDK1] (phosphorylation)
* the complex of CDK7 + CCNH -> CDK1/100943441 [CDK1]; CDK2 (phosphorylation)
* the complex of CDK1/100943441 [CDK1] + CCNA1/CCNA2 phosphorylates RB1
* the complex of CDK1/100943441 [CDK1] + CCNB1 group -> PLK1 (phosphorylation)
* the complex of SKP1/CUL1/RBX1 + SKP2 -| the complex of CDK2 + CCNE1/CCNE2 (ubiquitination)
* ABL1 --- RB1
* HDAC2/HDAC1/100949586 [HDAC1_2] --- RB1
* WEE1/WEE2 -| CDK1/100943441 [CDK1] (phosphorylation)
* the complex of FBXO5 + ANAPC1 group -| FZR1
* CDC14B/CDC14A -> the complex of FZR1 + ANAPC1 group (dephosphorylation)
* TP53 =| CDKN1A
* CDKN1A -| FBXO5 (indirect effect)

Genes:
* YWHAG (100940414): 14-3-3 protein gamma [K16198]
* ORC2 (100940475): origin recognition complex subunit 2 isoform X1 [K02604]
* TFDP1 (100940771): transcription factor Dp-1 isoform X1 [K04683]
* MAU2 (100941169): MAU2 chromatid cohesion factor homolog [K11266]
* SMC1A (100941231): structural maintenance of chromosomes protein 1A [K06636]
* CDT1 (100941516): DNA replication factor Cdt1 [K10727]
* ANAPC4 (100941778): anaphase-promoting complex subunit 4 isoform X1 [K03351]
* CCNA1 (100942167): cyclin-A1 [K06627]
* CHEK1 (100942218): serine/threonine-protein kinase Chk1 isoform X2 [K02216; EC 2.7.11.1]
* SKP2 (100942708): S-phase kinase-associated protein 2 [K03875]
* DBF4 (100942761): protein DBF4 homolog A isoform X1 [K06629]
* ORC3 (100942805): origin recognition complex subunit 3 isoform X2 [K02605]
* E2F3 (100942819): transcription factor E2F3 [K06620]
* CDC25A (100942877): M-phase inducer phosphatase 1 isoform X1 [K06645; EC 3.1.3.48]
* PPP2R5E (100942940): serine/threonine-protein phosphatase 2A 56 kDa regulatory subunit epsilon isoform [K11584]
* PLK1 (100942948): serine/threonine-protein kinase PLK1 [K06631; EC 2.7.11.21]
* HDAC2 (100942963): histone deacetylase 2 [K06067; EC 3.5.1.98]
* 100943080: cyclin-dependent kinase inhibitor 2A [K06621]
* CREBBP (100943144): CREB-binding protein isoform X3 [K04498; EC 2.3.1.48]
* SMC1B (100943190): structural maintenance of chromosomes protein 1B [K06636]
* NIPBL (100943342): nipped-B-like protein isoform X1 [K06672]
* 100943441: cyclin-dependent kinase 1-like [K02087; EC 2.7.11.22, 2.7.11.23]
* ZBTB17 (100943501): zinc finger and BTB domain-containing protein 17 isoform X2 [K10500]
* YWHAH (100944008): 14-3-3 protein eta [K16198]
* 100944047: G2/mitotic-specific cyclin-B1 [K05868]
* MCM4 (100944057): LOW QUALITY PROTEIN: DNA replication licensing factor MCM4 [K02212; EC 5.6.2.3]
* ANAPC15 (100944335): anaphase-promoting complex subunit 15 isoform X1 [K25228]
* PPP2R5C (100944450): serine/threonine-protein phosphatase 2A 56 kDa regulatory subunit gamma isoform isoform X8 [K11584]
* ORC4 (100944529): origin recognition complex subunit 4 isoform X1 [K02606]
* 100945097: cohesin complex subunit SCC1 [K06670]
* CCND3 (100945148): G1/S-specific cyclin-D3 [K10152]
* 100945575: LOW QUALITY PROTEIN: 14-3-3 protein beta/alpha-like [K16197]
* CDK1 (100945632): cyclin-dependent kinase 1 [K02087; EC 2.7.11.22, 2.7.11.23]
* PPP2R5B (100945821): serine/threonine-protein phosphatase 2A 56 kDa regulatory subunit beta isoform isoform X2 [K11584]
* CCNB1 (100946063): G2/mitotic-specific cyclin-B1 [K05868]
* PRKDC (100946687): DNA-dependent protein kinase catalytic subunit [K06642; EC 2.7.11.1]
* CDKN1A (100946725): cyclin-dependent kinase inhibitor 1 [K06625]
* SFN (100946778): 14-3-3 protein sigma [K06644]
* GADD45B (100946928): growth arrest and DNA damage-inducible protein GADD45 beta [K04402]
* ANAPC1 (100947081): anaphase-promoting complex subunit 1 isoform X2 [K03348]
* PPP2CA (100947082): serine/threonine-protein phosphatase 2A catalytic subunit alpha isoform [K04382; EC 3.1.3.16]
* RAD21 (100947086): double-strand-break repair protein rad21 homolog [K06670]
* MCM7 (100947282): DNA replication licensing factor MCM7 isoform X1 [K02210; EC 5.6.2.3]
* 100947328: LOW QUALITY PROTEIN: E3 ubiquitin-protein ligase Mdm2-like [K06643; EC 2.3.2.27]
* CDKN2C (100947399): cyclin-dependent kinase 4 inhibitor C [K06622]
* ATM (100947578): serine-protein kinase ATM [K04728; EC 2.7.11.1]
* CDCA5 (100947701): sororin [K17390]
* SKP1 (100947924): S-phase kinase-associated protein 1 [K03094]
* BUB1 (100948031): mitotic checkpoint serine/threonine-protein kinase BUB1 isoform X1 [K02178; EC 2.7.11.1]
* MAD2L1 (100948144): mitotic spindle assembly checkpoint protein MAD2A [K02537]
* SMC3 (100948184): structural maintenance of chromosomes protein 3 [K06669]
* YWHAQ (100948188): 14-3-3 protein theta [K16197]
* TFDP2 (100948304): transcription factor Dp-2 isoform X1 [K09392]
* MCM3 (100948408): DNA replication licensing factor MCM3 [K02541; EC 5.6.2.3]
* CDC6 (100948594): cell division control protein 6 homolog [K02213]
* STAG2 (100948692): cohesin subunit SA-2 isoform X2 [K06671]
* 100948707: kinetochore protein NDC80 [K11547]
* PDS5A (100948775): sister chromatid cohesion protein PDS5 homolog A [K11267]
* WEE1 (100948859): wee1-like protein kinase isoform X1 [K06632; EC 2.7.11.1]
* CDC20 (100949305): cell division cycle protein 20 homolog [K03363]
* CDC26 (100949416): anaphase-promoting complex subunit CDC26 [K03359]
* PPP2CB (100949483): serine/threonine-protein phosphatase 2A catalytic subunit beta isoform [K04382; EC 3.1.3.16]
* ATR (100949565): serine/threonine-protein kinase ATR [K06640; EC 2.7.11.1]
* 100949586: LOW QUALITY PROTEIN: histone deacetylase 2-like [K06067; EC 3.5.1.98]
* TGFB1 (100949640): transforming growth factor beta-1 isoform X2 [K13375]
* DBF4B (100949756): LOW QUALITY PROTEIN: protein DBF4 homolog B [K06629]
* SGO1 (100949826): shugoshin 1 isoform X1 [K11580]
* CDC27 (100950079): cell division cycle protein 27 homolog isoform X3 [K03350]
* MCM6 (100950536): DNA replication licensing factor MCM6 [K02542; EC 5.6.2.3]
* E2F4 (100950658): transcription factor E2F4 [K04682]
* ANAPC10 (100950723): anaphase-promoting complex subunit 10 isoform X1 [K03357]
* GADD45A (100950782): growth arrest and DNA damage-inducible protein GADD45 alpha [K04402]
* GADD45G (100950842): growth arrest and DNA damage-inducible protein GADD45 gamma isoform X2 [K04402]
* ANAPC11 (100951016): anaphase-promoting complex subunit 11 [K03358]
* HDAC8 (100951118): histone deacetylase 8 isoform X3 [K11405; EC 3.5.1.98]
* PPP2R5D (100951347): serine/threonine-protein phosphatase 2A 56 kDa regulatory subunit delta isoform [K11584]
* RB1 (100951476): retinoblastoma-associated protein [K06618]
* MCM2 (100951585): DNA replication licensing factor MCM2 [K02540; EC 5.6.2.3]
* CDK7 (100951646): cyclin-dependent kinase 7 [K02202; EC 2.7.11.22, 2.7.11.23]
* FZR1 (100951767): fizzy-related protein homolog isoform X2 [K03364]
* BUB1B (100951988): mitotic checkpoint serine/threonine-protein kinase BUB1 beta [K06637; EC 2.7.11.1]
* TTK (100952014): dual specificity protein kinase TTK isoform X1 [K08866; EC 2.7.12.1]
* CDK6 (100952236): cyclin-dependent kinase 6 [K02091; EC 2.7.11.22]
* ORC1 (100952460): origin recognition complex subunit 1 [K02603]
* BUB3 (100952525): mitotic checkpoint protein BUB3 isoform X1 [K02180]
* GSK3B (100952751): glycogen synthase kinase-3 beta [K03083; EC 2.7.11.26]
* ATRX (100952788): transcriptional regulator ATRX isoform X5 [K10779]
* MYC (100952981): myc proto-oncogene protein [K04377]
* CDC7 (100952992): cell division cycle 7-related protein kinase isoform X1 [K02214; EC 2.7.11.1]
* PDS5B (100953096): sister chromatid cohesion protein PDS5 homolog B isoform X1 [K11267]
* 100953192: G2/mitotic-specific cyclin-B1 [K05868]
* ANAPC16 (100953302): anaphase-promoting complex subunit 16 [K25229]
* WEE2 (100953461): wee1-like protein kinase 2 [K06632; EC 2.7.11.1]
* 100953470: 14-3-3 protein zeta/delta [K16197]
* FBXO5 (100953587): F-box only protein 5 [K10292]
* YWHAZ (100953720): 14-3-3 protein zeta/delta [K16197]
* 100953808: E3 ubiquitin-protein ligase Mdm2-like isoform X1 [K06643; EC 2.3.2.27]
* CCNB3 (100954763): G2/mitotic-specific cyclin-B3 [K21771]
* TGFB3 (100955213): transforming growth factor beta-3 [K13377]
* ORC6 (100955452): origin recognition complex subunit 6 [K02608]
* SMAD4 (100955502): mothers against decapentaplegic homolog 4 [K04501]
* CDKN2B (100955700): cyclin-dependent kinase 4 inhibitor B [K04685]
* ESCO2 (100955773): N-acetyltransferase ESCO2 [K11268; EC 2.3.1.-]
* ORC5 (100955806): origin recognition complex subunit 5 [K02607]
* WAPL (100956056): wings apart-like protein homolog [K25163]
* AURKB (100956076): aurora kinase B [K11479; EC 2.7.11.1]
* CDKN1C (100956215): cyclin-dependent kinase inhibitor 1C [K09993]
* TGFB2 (100956747): transforming growth factor beta-2 isoform X2 [K13376]
* CCNH (100956776): cyclin-H isoform X1 [K06634]
* ANAPC7 (100956834): LOW QUALITY PROTEIN: anaphase-promoting complex subunit 7 [K03354]
* E2F2 (100956861): transcription factor E2F2 [K09389]
* PCNA (100957112): proliferating cell nuclear antigen [K04802]
* E2F1 (100957114): transcription factor E2F1 [K17454]
* PPP2R1A (100957401): serine/threonine-protein phosphatase 2A 65 kDa regulatory subunit A alpha isoform [K03456]
* CDC45 (100957910): cell division control protein 45 homolog [K06628]
* 100957931: mitotic spindle assembly checkpoint protein MAD2 [K02537]
* CDC14B (100958001): dual specificity protein phosphatase CDC14B isoform X1 [K06639; EC 3.1.3.16, 3.1.3.48]
* CCNE1 (100958215): G1/S-specific cyclin-E1 [K06626]
* YWHAB (100958798): 14-3-3 protein beta/alpha [K16197]
* MAD1L1 (100958927): mitotic spindle assembly checkpoint protein MAD1 isoform X1 [K06679]
* ANAPC5 (100958930): anaphase-promoting complex subunit 5 isoform X1 [K03352]
* CCND1 (100958947): G1/S-specific cyclin-D1 [K04503]
* RBL1 (100959012): retinoblastoma-like protein 1 [K04681]
* YWHAE (100959168): 14-3-3 protein epsilon [K06630]
* MAD2L2 (100959349): mitotic spindle assembly checkpoint protein MAD2B isoform X2 [K13728]
* CCNE2 (100959381): G1/S-specific cyclin-E2 [K06626]
* PTTG1 (100959487): securin isoform X1 [K06635]
* CHEK2 (100959652): LOW QUALITY PROTEIN: serine/threonine-protein kinase Chk2 [K06641; EC 2.7.11.1]
* PPP2R1B (100959676): serine/threonine-protein phosphatase 2A 65 kDa regulatory subunit A beta isoform isoform X1 [K03456]
* TICRR (100959739): treslin [K26117]
* E2F5 (100959904): transcription factor E2F5 isoform X1 [K04682]
* MAD2L1BP (100959966): MAD2L1-binding protein isoform X1 [K26093]
* CDKN2D (100960098): cyclin-dependent kinase 4 inhibitor D [K06623]
* ANAPC13 (100960160): anaphase-promoting complex subunit 13 [K12456]
* SMAD2 (100960336): mothers against decapentaplegic homolog 2 [K04500]
* PPP2R5A (100960529): serine/threonine-protein phosphatase 2A 56 kDa regulatory subunit alpha isoform [K11584]
* CDK4 (100960589): cyclin-dependent kinase 4 [K02089; EC 2.7.11.22]
* CDC14A (100961385): dual specificity protein phosphatase CDC14A isoform X2 [K06639; EC 3.1.3.16, 3.1.3.48]
* DDX11 (100961431): ATP-dependent DNA helicase DDX11 [K11273; EC 5.6.2.7]
* 100961605: E3 ubiquitin-protein ligase Mdm2-like isoform X1 [K06643; EC 2.3.2.27]
* ABL1 (100961758): tyrosine-protein kinase ABL1 isoform X1 [K06619; EC 2.7.10.2]
* KNL1 (100961960): kinetochore scaffold 1 [K11542]
* ESCO1 (100962024): N-acetyltransferase ESCO1 [K11268; EC 2.3.1.-]
* ANAPC2 (100962072): anaphase-promoting complex subunit 2 [K03349]
* CCND2 (100962188): G1/S-specific cyclin-D2 [K10151]
* SMAD3 (100962223): mothers against decapentaplegic homolog 3 [K23605]
* CUL1 (100962270): cullin-1 [K03347]
* CDC25B (100962357): M-phase inducer phosphatase 2 isoform X2 [K05866; EC 3.1.3.48]
* STAG1 (100962672): cohesin subunit SA-1 isoform X1 [K06671]
* EP300 (100963040): histone acetyltransferase p300 isoform X1 [K04498; EC 2.3.1.48]
* CDC23 (100963342): cell division cycle protein 23 homolog isoform X1 [K03355]
* RBX1 (100963359): E3 ubiquitin-protein ligase RBX1 [K03868; EC 2.3.2.32]
* RBL2 (100963426): retinoblastoma-like protein 2 isoform X1 [K16332]
* TP53 (100963622): cellular tumor antigen p53 [K04451]
* PKMYT1 (100963735): membrane-associated tyrosine- and threonine-specific cdc2-inhibitory kinase [K06633; EC 2.7.11.1]
* CCNB2 (100964113): G2/mitotic-specific cyclin-B2 [K21770]
* CDKN1B (100964179): cyclin-dependent kinase inhibitor 1B [K06624]
* CDC25C (100964410): M-phase inducer phosphatase 3 [K05867; EC 3.1.3.48]
* MCM5 (100964416): DNA replication licensing factor MCM5 [K02209; EC 5.6.2.3]
* TRIP13 (100964431): pachytene checkpoint protein 2 homolog [K22399]
* 100964667: anaphase-promoting complex subunit 16 [K25229]
* ESPL1 (100964680): separin [K02365; EC 3.4.22.49]
* CDK2 (100964880): cyclin-dependent kinase 2 isoform X2 [K02206; EC 2.7.11.22]
* HDAC1 (100965265): histone deacetylase 1 isoform X2 [K06067; EC 3.5.1.98]
* CDC16 (100966406): cell division cycle protein 16 homolog [K03353]
* CCNA2 (100966485): cyclin-A2 [K06627]
* 100966515: G2/mitotic-specific cyclin-B1 [K05868]
* MTBP (100966617): mdm2-binding protein [K26116]
* 111727809: E3 ubiquitin-protein ligase Mdm2 [K06643; EC 2.3.2.27]

Related pathways:
* DNA replication; MAPK signaling pathway; Ubiquitin mediated proteolysis; Apoptosis
